EMBL GEMs Roseovarius aestuarii CECT 7745: Histidine metabolism
Organism: Roseovarius aestuarii CECT 7745
16 reactions and 19 genes.
The model file names no subsystems; reactions are grouped by the subsystem or pathway that their identifiers have in BiGG, VMH, KEGG or MetaCyc, so a group may be only a fragment of its pathway.

1. Phosphoribosylpyrophosphate synthetase, EC 2.7.6.1
   ATP + Alpha-D-Ribose 5-phosphate <-> AMP + H+ + 5-Phospho-alpha-D-ribose 1-diphosphate  (cytosol)
   Genes: WP_085798993.1

2. ATP phosphoribosyltransferase, EC 2.4.2.17
   ATP + 5-Phospho-alpha-D-ribose 1-diphosphate -> Diphosphate + 1-(5-Phosphoribosyl)-ATP  (cytosol)
   Genes: WP_085798831.1

3. Phosphoribosyl-ATP pyrophosphatase, EC 3.6.1.31
   H2O + 1-(5-Phosphoribosyl)-ATP -> H+ + Diphosphate + 1-(5-Phosphoribosyl)-AMP  (cytosol)
   Genes: WP_085798883.1 or WP_085802390.1

4. Phosphoribosyl-AMP cyclohydrolase, EC 3.5.4.19
   H2O + 1-(5-Phosphoribosyl)-AMP -> 1-(5-Phosphoribosyl)-5-[(5-phosphoribosylamino)methylideneamino]imidazole-4-carboxamide  (cytosol)
   Genes: WP_085798883.1 or WP_085802390.1

5. 1-(5-phosphoribosyl)-5-[(5-phosphoribosylamino)methylideneamino)imidazole-4-carboxamide isomerase, EC 5.3.1.16
   1-(5-Phosphoribosyl)-5-[(5-phosphoribosylamino)methylideneamino]imidazole-4-carboxamide <-> 5-[(5-phospho-1-deoxyribulos-1-ylamino)methylideneamino]-1-(5-phosphoribosyl)imidazole-4-carboxamide  (cytosol)
   Genes: WP_085800760.1 or WP_085802408.1

6. Imidazole-glycerol-3-phosphate synthase, EC 4.1.3.-
   L-Glutamine + 5-[(5-phospho-1-deoxyribulos-1-ylamino)methylideneamino]-1-(5-phosphoribosyl)imidazole-4-carboxamide -> 5-Amino-1-(5-Phospho-D-ribosyl)imidazole-4-carboxamide + D-erythro-1-(Imidazol-4-yl)glycerol 3-phosphate + L-Glutamate + H+  (cytosol)
   Genes: WP_085802391.1 and WP_085802393.1

7. Imidazoleglycerol-phosphate dehydratase, EC 4.2.1.19
   D-erythro-1-(Imidazol-4-yl)glycerol 3-phosphate -> H2O + 3-(Imidazol-4-yl)-2-oxopropyl phosphate  (cytosol)
   Genes: WP_085802410.1

8. Histidinol-phosphate transaminase, EC 2.6.1.9
   L-Glutamate + 3-(Imidazol-4-yl)-2-oxopropyl phosphate -> 2-Oxoglutarate + L-Histidinol phosphate  (cytosol)
   Genes: WP_085802414.1

9. Histidinol-phosphatase, EC 3.1.3.15
   H2O + L-Histidinol phosphate -> L-Histidinol + Phosphate  (cytosol)
   Genes: WP_085801334.1

10. Histidinol dehydrogenase, EC 1.1.1.23
   H2O + L-Histidinol + 2 NAD+ -> 3 H+ + L-Histidine + 2 NADH  (cytosol)
   Genes: WP_085799380.1 or WP_085801636.1

11. Histidase r, EC 4.3.1.3
   L-Histidine -> Ammonium + Urocanate  (cytosol)
   Genes: WP_085799262.1 or WP_085799859.1

12. Urocanase, EC 4.2.1.49
   H2O + Urocanate -> 4-Imidazolone-5-propanoate  (cytosol)
   Genes: WP_085799858.1

13. Imidazolonepropionase, EC 3.5.2.7
   H2O + 4-Imidazolone-5-propanoate -> H+ + N-Formimidoyl-L-glutamate  (cytosol)
   Genes: WP_085799860.1

14. Formimidoylglutamase, EC 3.5.3.8
   H+ + H2O + N-Formimidoyl-L-glutamate -> L-Glutamate + Formamide  (cytosol)

15. FORGLUIH, EC 3.5.3.13
   2 H+ + H2O + N-Formimidoyl-L-glutamate -> Ammonia + N-Formyl-L-glutamate  (cytosol)
   Genes: WP_085799861.1

16. N-Formyl-L-glutamate amidohydrolase, EC 3.5.1.68
   H2O + N-Formyl-L-glutamate -> Formate + L-Glutamate + 2 H+  (cytosol)
   Genes: WP_085801618.1